L-tryptophan degradation via kynurenine pathway in Leptobrachium leishanense

Class: Amino-acid degradation. Proteins placed by automatic annotation (unreviewed entries).

Sub-pathway: L-kynurenine from L-tryptophan
Step 1 of 2: tryptophan 2,3-dioxygenase (EC 1.13.11.11). Genes: TDO2 (A0A8C5M2E1)
  L-tryptophan + O2 = N-formyl-L-kynurenine [RHEA:24536]
